miR-544-5p (seed CUUGUUA)
Mus musculus, TargetScanHuman 8.0

Members: mmu-miR-544-5p UCUUGUUAAAAAGCAGAGUCU

Method: default predictions from seed matches in 3' UTRs; a lower score predicts stronger repression; sites lie in this species' sequence aligned to the human 3' UTR, and genes are matched by the human symbol

Cumulative weighted context++ score -0.4 or lower (3):
Ppp3r1, C15orf32, Cav2

Score from -0.4 to -0.2 (19):
Calb2, Ccdc71l, Dmwd, E2f5, Ep300, Fnta, Fsd2, Gata6, Igf2bp2, Inhba, Klf7, Mafb, Pfn2, Plp1, Ptbp2, Sav1, Syncrip, Txnl4a, Ybx1

Score weaker than -0.2, or not scored (149):
Adgrd2-ps, Akirin1, Alg14, Alx1, Angel2, Ankrd12, Ankrd40, Apold1, Arid4a, Arih1, Atp1b4, Atrn, Atxn10, Atxn2, Atxn7, Bak1, Bbip1, Bicd2, Bloc1s2, Brwd3, C10orf2, Camk2b, Ccdc88a, Cdc27, Cdc73,
Cenpa, Cenpm, Cog8, Cpeb4, Ctnna3, Dach1, Dennd2b, Dio2, Drc5, Dyrk3, Eif4e3, Eif4h, Erlin1, Erp29, Esr2, Evx1, Fgfr2, Fgfrl1, Flt1, Fmnl2, Ftsj3, G3bp2, Gabbr2, Gatad2b, Gdap2,
Gfra1, Gpatch2l, Gpt2, Grin2b, Hhip, Hycc1, Ift74, Impg1, Jakmip2, Jam3, Kcnj13, Kctd10, KIAA1239, Kif2a, Klb, Lnx1, Lrfn3, Lsm12, Magt1, Mbtd1, Mcm9, Med20, Mfrp, Msl2, Nfe2l3,
Nptx1, Ntrk2, Nup62cl, Olig3, Onecut2, Panx1, Panx2, Pdcl, Pdf, Pfn1, Pitpnm3, Plagl2, Pld1, Polr2m, Pou2f1, Pou4f1, Pou6f2, Ppm1a, Prr14l, Pxmp4, Rab7, Rbm7, Rgp1, Rimklb, Rock1,
RP11-343C2.12, Rpgrip1l, Rras2, Rspo3, Rsrc2, Runx1t1, Sbk1, Scai, Sfpq, Sir2l1, Slc22a23, Slc35a4, Slc35b1, Slc44a2, Slc6a11, Slc6a12, Smad2, Smad6, Smad7, Smndc1, Snx11, Sos2, Sowahc, Srpk2, Srsf1,
Srsf10, Tbc1d12, Tbc1d2b, Tbpl1, Tenm4, Tial1, Tmem178b, Tmem65, Trpm7, Tubb6, TVP23C-CDRT4, Ube2g1, Ubn2, Vti1b, Wac, Wnt10b, Xiap, Xpo7, Yipf4, Zfhx3, Zfp36l2, Zfp638, Zfyve9, Zxdb
